(S)-3-hydroxy-3-methylglutaryl-CoA degradation in Delphinapterus leucas

Class: Metabolic intermediate metabolism. Proteins placed by automatic annotation (unreviewed entries).

Sub-pathway: acetoacetate from (S)-3-hydroxy-3-methylglutaryl-CoA
Step 1 of 1: hydroxymethylglutaryl-CoA lyase (EC 4.1.3.4). Genes: HMGCL (A0A2Y9LCS3), HMGCLL1 (A0A2Y9P1R6)
  (3S)-3-hydroxy-3-methylglutaryl-CoA = acetoacetate + acetyl-CoA [RHEA:24404]
